MapMan bin: Phytohormone action > jasmonic acid > perception and signal transduction > receptor complex > component COI
Species: Utricularia gibba
Database: MapMan bin assignment (PLAZA 5.0)
Identifier: 11.7.2.1.1
Parent bin: Phytohormone action > jasmonic acid > perception and signal transduction > receptor complex

Genes assigned to this bin (1):
- unitig_0.g1626
